Menaquinone biosynthesis in Myotis davidii

Class: Quinol/quinone metabolism. Proteins placed by automatic annotation (unreviewed entries).

Member: 4-hydroxybenzoate polyprenyltransferase (EC 2.5.1.39). Genes: MDA_GLEAN10024378 (L5LPL1)
  menadiol + (2E,6E,10E)-geranylgeranyl diphosphate = menaquinol-4 + diphosphate [RHEA:74083]
  all-trans-decaprenyl diphosphate + 4-hydroxybenzoate = 4-hydroxy-3-(all-trans-decaprenyl)benzoate + diphosphate [RHEA:44564]
